Glycine, serine and threonine metabolism in Corynebacterium stationis 622 DSM 20302
Subsystem of EMBL GEMs Corynebacterium stationis 622 DSM 20302, a genome-scale metabolic model of Corynebacterium stationis 622 DSM 20302. It holds 3 reactions and 4 genes.
The model file names no subsystems; reactions are grouped by the subsystem or pathway that their identifiers have in BiGG, VMH, KEGG or MetaCyc, so a group may be only a fragment of its pathway.

reaction | equation | compartment | EC | gene rule | PMID
Betaine-aldehyde dehydrogenase | Betaine aldehyde + H2O + NAD+ → Glycine betaine + 2 H+ + NADH | cytosol | 1.2.1.8 | CSTAT_RS03085 or CSTAT_RS03485 | -
L-cysteine | Hydrogen sulfide + L-Serine → L-Cysteine + H2O | cytosol | 4.2.1.22 | CSTAT_RS01320 | -
Glycine-cleavage complex | Glycine + H+ + Lipoylprotein → CO2 + S Aminomethyldihydrolipoylprotein | cytosol | 1.4.4.2 | gcvP | -